Regulon: Aqcoe5G304500 targets
Species: Aquilegia coerulea
Database: PlantRegMap
Method: promoter scan with the factor's binding motif, no further support

Genes with the motif in their promoter (190):
Aqcoe1G004400, Aqcoe1G008100, Aqcoe1G011900, Aqcoe1G012100, Aqcoe1G013500, Aqcoe1G015500, Aqcoe1G015600, Aqcoe1G020000, Aqcoe1G034300, Aqcoe1G046500, Aqcoe1G050000, Aqcoe1G061800, Aqcoe1G084800, Aqcoe1G086200, Aqcoe1G089500, Aqcoe1G089600, Aqcoe1G124300, Aqcoe1G133800, Aqcoe1G163100, Aqcoe1G173800, Aqcoe1G179800, Aqcoe1G216000, Aqcoe1G221700, Aqcoe1G222500, Aqcoe1G222800,
Aqcoe1G229200, Aqcoe1G239300, Aqcoe1G254500, Aqcoe1G287400, Aqcoe1G316700, Aqcoe1G322100, Aqcoe1G325300, Aqcoe1G388400, Aqcoe1G402000, Aqcoe1G424600, Aqcoe1G432400, Aqcoe1G432500, Aqcoe1G432700, Aqcoe1G470500, Aqcoe1G471600, Aqcoe1G476600, Aqcoe1G498000, Aqcoe2G002600, Aqcoe2G006500, Aqcoe2G019000, Aqcoe2G025100, Aqcoe2G041500, Aqcoe2G042100, Aqcoe2G055700, Aqcoe2G065200,
Aqcoe2G101000, Aqcoe2G106600, Aqcoe2G121200, Aqcoe2G152000, Aqcoe2G191000, Aqcoe2G196100, Aqcoe2G211800, Aqcoe2G219100, Aqcoe2G240800, Aqcoe2G243500, Aqcoe2G251000, Aqcoe2G263300, Aqcoe2G283200, Aqcoe2G297700, Aqcoe2G305800, Aqcoe2G320000, Aqcoe2G340500, Aqcoe2G340600, Aqcoe2G341300, Aqcoe2G362500, Aqcoe2G390300, Aqcoe2G418200, Aqcoe2G424200, Aqcoe3G037000, Aqcoe3G058200,
Aqcoe3G101600, Aqcoe3G120800, Aqcoe3G123300, Aqcoe3G145200, Aqcoe3G148700, Aqcoe3G165700, Aqcoe3G166900, Aqcoe3G243600, Aqcoe3G262900, Aqcoe3G265900, Aqcoe3G267400, Aqcoe3G308900, Aqcoe3G346900, Aqcoe3G365800, Aqcoe3G399000, Aqcoe3G416500, Aqcoe3G433000, Aqcoe4G001900, Aqcoe4G038100, Aqcoe4G058200, Aqcoe4G112600, Aqcoe4G169800, Aqcoe4G228800, Aqcoe4G262900, Aqcoe4G268600,
Aqcoe5G009700, Aqcoe5G012800, Aqcoe5G024500, Aqcoe5G026800, Aqcoe5G027200, Aqcoe5G031300, Aqcoe5G032700, Aqcoe5G073200, Aqcoe5G082200, Aqcoe5G086700, Aqcoe5G103900, Aqcoe5G112800, Aqcoe5G116500, Aqcoe5G136500, Aqcoe5G143700, Aqcoe5G147100, Aqcoe5G153600, Aqcoe5G154200, Aqcoe5G156100, Aqcoe5G181800, Aqcoe5G190200, Aqcoe5G195000, Aqcoe5G199500, Aqcoe5G205300, Aqcoe5G206900,
Aqcoe5G218700, Aqcoe5G240900, Aqcoe5G275500, Aqcoe5G295600, Aqcoe5G301400, Aqcoe5G302300, Aqcoe5G323200, Aqcoe5G331100, Aqcoe5G343100, Aqcoe5G346400, Aqcoe5G376300, Aqcoe5G377000, Aqcoe5G377100, Aqcoe5G397100, Aqcoe5G400300, Aqcoe5G455300, Aqcoe6G003500, Aqcoe6G003600, Aqcoe6G009600, Aqcoe6G054200, Aqcoe6G084200, Aqcoe6G100000, Aqcoe6G165000, Aqcoe6G183900, Aqcoe6G196300,
Aqcoe6G232900, Aqcoe6G254600, Aqcoe6G303800, Aqcoe6G317900, Aqcoe6G326500, Aqcoe6G327300, Aqcoe6G328000, Aqcoe7G002000, Aqcoe7G019700, Aqcoe7G060800, Aqcoe7G072300, Aqcoe7G078100, Aqcoe7G078600, Aqcoe7G091900, Aqcoe7G101300, Aqcoe7G106700, Aqcoe7G126500, Aqcoe7G128700, Aqcoe7G134100, Aqcoe7G137400, Aqcoe7G139600, Aqcoe7G152900, Aqcoe7G163500, Aqcoe7G223900, Aqcoe7G254800,
Aqcoe7G269300, Aqcoe7G269800, Aqcoe7G281300, Aqcoe7G289300, Aqcoe7G323000, Aqcoe7G363800, Aqcoe7G374600, Aqcoe7G381800, Aqcoe7G391100, Aqcoe7G400400, Aqcoe7G407300, Aqcoe7G408300, Aqcoe7G409500, Aqcoe7G423500, Aqcoe7G426400
